Biotin biosynthesis in Myroides guanonis

Class: Cofactor biosynthesis. Proteins placed by automatic annotation (unreviewed entries).

Sub-pathway: 7,8-diaminononanoate from 8-amino-7-oxononanoate (SAM route)
Step 1 of 1: adenosylmethionine--8-amino-7-oxononanoate transaminase (EC 2.6.1.62). Genes: bioA (SAMN04487893_10186, A0A1I3KWI8)
  (8S)-8-amino-7-oxononanoate + S-adenosyl-L-methionine = S-adenosyl-4-methylsulfanyl-2-oxobutanoate + (7R,8S)-7,8-diammoniononanoate [RHEA:16861]

Sub-pathway: biotin from 7,8-diaminononanoate
Step 1 of 2: dethiobiotin synthase (EC 6.3.3.3). Genes: bioD (SAMN04487893_10185, A0A1I3KW88)
  (7R,8S)-7,8-diammoniononanoate + CO2 + ATP = (4R,5S)-dethiobiotin + ADP + phosphate + 3 H(+) [RHEA:15805]
  (7R,8S)-8-amino-7-(carboxyamino)nonanoate + ATP = (4R,5S)-dethiobiotin + ADP + phosphate + H(+) [RHEA:63684]
Step 2 of 2: biotin synthase (EC 2.8.1.6). Genes: bioB (SAMN04487893_11760, A0A1I3UDV9)
  (4R,5S)-dethiobiotin + (sulfur carrier)-SH + 2 reduced [2Fe-2S]-[ferredoxin] + 2 S-adenosyl-L-methionine = (sulfur carrier)-H + biotin + 2 5'-deoxyadenosine + 2 L-methionine + 2 oxidized [2Fe-2S]-[ferredoxin] [RHEA:22060]
